Oxalate degradation in Candidatus Rhodobacter oscarellae

Class: Metabolic intermediate degradation. Proteins placed by automatic annotation (unreviewed entries).

Sub-pathway: CO(2) and formate from oxalate
Step 1 of 2: formyl-CoA transferase (EC 2.8.3.16). Genes: frc (AIOL_004158, A0A0J9E8S5)
  formyl-CoA + oxalate = oxalyl-CoA + formate [RHEA:16545]
